Ectoine biosynthesis in Brachybacterium avium

Class: Amine and polyamine biosynthesis. Proteins placed by automatic annotation (unreviewed entries).

Sub-pathway: L-ectoine from L-aspartate 4-semialdehyde
Step 1 of 3: diaminobutyrate--2-oxoglutarate transaminase (EC 2.6.1.76). Genes: ectB (CFK39_04965, A0A220UB90)
  L-2,4-diaminobutanoate + 2-oxoglutarate = L-aspartate 4-semialdehyde + L-glutamate [RHEA:11160]
Step 2 of 3: diaminobutyrate acetyltransferase (EC 2.3.1.178). Genes: ectA (CFK39_04960, A0A220UFT4)
  L-2,4-diaminobutanoate + acetyl-CoA = (2S)-4-acetamido-2-aminobutanoate + CoA + H(+) [RHEA:16901]
Step 3 of 3: ectoine synthase (EC 4.2.1.108). Genes: ectC (CFK39_04970, A0A220UBJ0)
  (2S)-4-acetamido-2-aminobutanoate = L-ectoine + H2O [RHEA:17281]
